Coenzyme metabolism > NAD/NADP biosynthesis > de-novo pathway
Vanilla planifolia, MapMan bin assignment (PLAZA 5.0)

Identifier: 7.9.1
Parent bin: Coenzyme metabolism > NAD/NADP biosynthesis
Child terms with annotated genes: Coenzyme metabolism > NAD/NADP biosynthesis > de-novo pathway > aspartate oxidase (1); Coenzyme metabolism > NAD/NADP biosynthesis > de-novo pathway > quinolinate synthase (1); Coenzyme metabolism > NAD/NADP biosynthesis > de-novo pathway > quinolinate phosphoribosyl transferase (1)

Coenzyme metabolism > NAD/NADP biosynthesis > de-novo pathway > aspartate oxidase (1):
- HPP92_003798

Coenzyme metabolism > NAD/NADP biosynthesis > de-novo pathway > quinolinate synthase (1):
HPP92_006247

Coenzyme metabolism > NAD/NADP biosynthesis > de-novo pathway > quinolinate phosphoribosyl transferase (1):
- HPP92_025383
